A KEGG organism pathway
Organism: Spiroplasma eriocheiris (Prokaryotes > Bacteria > Mycoplasmatota > Spiroplasma)
The steps and any description are KEGG's general ones. This genome's genes are matched to them by orthology.

Reaction sequence 1 (genes listed for only part of it)
1) L-Glutamine => Carbamoyl phosphate. Reaction R00575. No gene is listed for this step.
2) Carbamoyl phosphate => N-Carbamoyl-L-aspartate. Carbamoyl phosphate + L-Aspartate <=> Orthophosphate + N-Carbamoyl-L-aspartate (R01397, EC 2.1.3.2). Catalysed by aspartate carbamoyltransferase catalytic subunit: pyrB (SERIO_v1c04240).
3) N-Carbamoyl-L-aspartate <=> (S)-Dihydroorotate. (S)-Dihydroorotate + H2O <=> N-Carbamoyl-L-aspartate (R01993, EC 3.5.2.3). Catalysed by dihydroorotase: pyrC (SERIO_v1c04250), SERIO_v1c05280.
4) (S)-Dihydroorotate <=> Orotate. (S)-Dihydroorotate + NAD+ <=> Orotate + H+ + NADH (R01869, EC 1.3.1.14). Catalysed by dihydroorotate dehydrogenase electron transfer subunit: pyrDII (SERIO_v1c04260); dihydroorotate dehydrogenase (NAD+) catalytic subunit: pyrDI (SERIO_v1c04270).
5) Orotate + 5-Phospho-alpha-D-ribose 1-diphosphate <=> Orotidine 5'-phosphate. Orotidine 5'-phosphate + Diphosphate <=> Orotate + 5-Phospho-alpha-D-ribose 1-diphosphate (R01870, EC 2.4.2.10). Catalysed by orotate phosphoribosyltransferase: pyrE (SERIO_v1c04290).
6) Orotidine 5'-phosphate => UMP. Orotidine 5'-phosphate <=> UMP + CO2 (R00965, EC 4.1.1.23). Catalysed by orotidine-5'-phosphate decarboxylase: pyrF (SERIO_v1c04280).

Reaction sequence 2 (genes listed for only part of it)
1) UMP <=> UDP. ATP + UMP <=> ADP + UDP (R00158, EC 2.7.4.22). Catalysed by uridylate kinase: pyrH (SERIO_v1c08740).
2) UDP <=> UTP. Reaction R00156. No gene is listed for this step.
3) UTP => CTP. ATP + UTP + Ammonia <=> ADP + Orthophosphate + CTP (R00571, EC 6.3.4.2). Catalysed by CTP synthase: pyrG (SERIO_v1c02370). Alternatively: ATP + UTP + L-Glutamine + H2O <=> ADP + Orthophosphate + CTP + L-Glutamate (R00573, EC 6.3.4.2). Catalysed by CTP synthase: pyrG.
4) CTP <=> CDP. Reaction R00570. No gene is listed for this step.

Reaction sequence 3 (genes listed for only part of it)
1) UDP => dUDP. dUDP + Thioredoxin disulfide + H2O <=> Thioredoxin + UDP (R02018, EC 1.17.4.1). Catalysed by ribonucleoside-diphosphate reductase alpha chain: nrdE (SERIO_v1c07840), nrdA (SERIO_v1c03790); ribonucleoside-diphosphate reductase beta chain: nrdF (SERIO_v1c07860).
2) dUDP <=> dUTP. Reaction R02331. No gene is listed for this step.
3) dUTP => dUMP. Reaction R02100. No gene is listed for this step.
4) dUMP => dTMP. dUMP + 5,10-Methylenetetrahydrofolate <=> Dihydrofolate + dTMP (R02101, EC 2.1.1.45). Catalysed by thymidylate synthase: thyA (SERIO_v1c04580).
5) dTMP => dTDP. ATP + dTMP <=> ADP + dTDP (R02094, EC 2.7.4.9). Catalysed by dTMP kinase: tmk (SERIO_v1c00090).
6) dTDP <=> dTTP. Reaction R02093. No gene is listed for this step.

Further reactions
- Uracil => UMP. UMP + Diphosphate <=> Uracil + 5-Phospho-alpha-D-ribose 1-diphosphate (R00966, EC 2.4.2.9). Catalysed by uracil phosphoribosyltransferase: upp (SERIO_v1c01130).
- Uridine => UMP. ATP + Uridine <=> ADP + UMP (R00964, EC 2.7.1.48). Catalysed by uridine kinase: udk (SERIO_v1c06780).
- Uridine => UMP. UTP + Uridine <=> UDP + UMP (R00967). Catalysed by uridine kinase: udk.
- Uridine => UMP. GTP + Uridine <=> GDP + UMP (R00968, EC 2.7.1.48). Catalysed by uridine kinase: udk.
- Uridine => UMP. ITP + Uridine <=> IDP + UMP (R00970). Catalysed by uridine kinase: udk.
- Uridine <=> Uracil. Uridine + Orthophosphate <=> Uracil + alpha-D-Ribose 1-phosphate (R01876, EC 2.4.2.2). Catalysed by pyrimidine-nucleoside phosphorylase: deoA (SERIO_v1c04610).
- Uridine => UMP. dGTP + Uridine <=> dGDP + UMP (R01880). Catalysed by uridine kinase: udk.
- Uridine => UMP. dTTP + Uridine <=> dTDP + UMP (R02097). Catalysed by uridine kinase: udk.
- Uridine => UMP. dCTP + Uridine <=> dCDP + UMP (R02327). Catalysed by uridine kinase: udk.
- Uridine => UMP. dUTP + Uridine <=> dUDP + UMP (R02332). Catalysed by uridine kinase: udk.
- dUMP => dUDP. ATP + dUMP <=> ADP + dUDP (R02098, EC 2.7.4.9). Catalysed by dTMP kinase: tmk.
- Deoxyuridine => dUMP. ATP + Deoxyuridine <=> ADP + dUMP (R02099, EC 2.7.1.21). Catalysed by thymidine kinase: tdk (SERIO_v1c00640).
- Deoxyuridine <=> Uracil. Deoxyuridine + Orthophosphate <=> Uracil + 2-Deoxy-D-ribose 1-phosphate (R02484, EC 2.4.2.2). Catalysed by pyrimidine-nucleoside phosphorylase: deoA.
- Thymidine => dTMP. ATP + Thymidine <=> ADP + dTMP (R01567, EC 2.7.1.21). Catalysed by thymidine kinase: tdk.
- Thymidine <=> Thymine + 2-Deoxy-D-ribose 1-phosphate. Thymidine + Orthophosphate <=> Thymine + 2-Deoxy-D-ribose 1-phosphate (R01570, EC 2.4.2.2). Catalysed by pyrimidine-nucleoside phosphorylase: deoA.
- UTP => dUTP. UTP + Formate <=> dUTP + CO2 + H2O (R11635, EC 1.1.98.6). Catalysed by ribonucleoside-triphosphate reductase (formate): nrdD (SERIO_v1c01620).
- Cytosine <=> Cytidine. Cytidine + Orthophosphate <=> Cytosine + alpha-D-Ribose 1-phosphate (R02296, EC 2.4.2.2). Catalysed by pyrimidine-nucleoside phosphorylase: deoA.
- Cytidine => CMP. ATP + Cytidine <=> ADP + CMP (R00513, EC 2.7.1.48). Catalysed by uridine kinase: udk.
- Cytidine => CMP. UTP + Cytidine <=> UDP + CMP (R00516). Catalysed by uridine kinase: udk.
- CMP <=> CDP. ATP + CMP <=> ADP + CDP (R00512, EC 2.7.4.25). Catalysed by CMP/dCMP kinase: cmk (SERIO_v1c03660).
- CDP => dCDP. dCDP + Thioredoxin disulfide + H2O <=> Thioredoxin + CDP (R02024, EC 1.17.4.1). Catalysed by ribonucleoside-diphosphate reductase alpha chain: nrdE, nrdA; ribonucleoside-diphosphate reductase beta chain: nrdF.
- dCMP => dUMP. dCMP + H2O <=> dUMP + Ammonia (R01663, EC 3.5.4.12). Catalysed by dCMP deaminase: comEB (SERIO_v1c07470).
- Deoxycytidine => dCMP. ATP + Deoxycytidine <=> ADP + dCMP (R01666, EC 2.7.1.74). Catalysed by deoxyadenosine/deoxycytidine kinase: dck (SERIO_v1c04650).
- dCMP <=> dCDP. ATP + dCMP <=> ADP + dCDP (R01665, EC 2.7.4.25). Catalysed by CMP/dCMP kinase: cmk.
- Deoxycytidine => Deoxyuridine. Deoxycytidine + H2O <=> Deoxyuridine + Ammonia (R02485, EC 3.5.4.5). Catalysed by cytidine deaminase: cdd (SERIO_v1c08070).
- Cytidine => CMP. GTP + Cytidine <=> GDP + CMP (R00517, EC 2.7.1.48). Catalysed by uridine kinase: udk.
- Cytidine => CMP. dATP + Cytidine <=> dADP + CMP (R01548). Catalysed by uridine kinase: udk.
- Cytidine => Uridine. Cytidine + H2O <=> Uridine + Ammonia (R01878, EC 3.5.4.5). Catalysed by cytidine deaminase: cdd.
- Cytidine => CMP. dGTP + Cytidine <=> dGDP + CMP (R02091). Catalysed by uridine kinase: udk.
- Cytidine => CMP. dCTP + Cytidine <=> dCDP + CMP (R02371). Catalysed by uridine kinase: udk.
- Cytidine => CMP. dUTP + Cytidine <=> dUDP + CMP (R02372). Catalysed by uridine kinase: udk.
- CTP => dCTP. CTP + Formate <=> dCTP + CO2 + H2O (R11636, EC 1.1.98.6). Catalysed by ribonucleoside-triphosphate reductase (formate): nrdD.
- 2',3'-Cyclic UMP => 3'-UMP. 2',3'-Cyclic UMP + H2O <=> 3'-UMP (R03538, EC 3.1.4.16). Catalysed by 2',3'-cyclic-nucleotide 2'-phosphodiesterase: ymdB (SERIO_v1c01430).
- 2',3'-Cyclic CMP => 3'-CMP. 2',3'-Cyclic CMP + H2O <=> 3'-CMP (R03929, EC 3.1.4.16). Catalysed by 2',3'-cyclic-nucleotide 2'-phosphodiesterase: ymdB.

Name of this pathway: Pyrimidine metabolism - Spiroplasma eriocheiris
KEGG pathway seri00240
Class: Metabolism > Nucleotide metabolism
